A KEGG organism pathway
Organism: Chloroflexus aggregans (Prokaryotes > Bacteria > Chloroflexota > Chloroflexus)
Projected from a reference pathway through KEGG orthologs, so not all of it need apply to this organism.

[Reactions]
* 3-Hydroxy-L-kynurenine => 3-Hydroxyanthranilate. 3-Hydroxy-L-kynurenine + H2O <=> 3-Hydroxyanthranilate + L-Alanine (R02668, EC 3.7.1.3). Catalysed by kynureninase: Cagg_2100.
* 2-Aminomuconate semialdehyde => 2-Aminomuconate. 2-Aminomuconate semialdehyde + NAD+ + H2O <=> 2-Aminomuconate + H+ + NADH (R03889, EC 1.2.1.32). Catalysed by aminomuconate-semialdehyde/2-hydroxymuconate-6-semialdehyde dehydrogenase: Cagg_2038.
* 5-Hydroxy-L-tryptophan => Serotonin. 5-Hydroxy-L-tryptophan <=> Serotonin + CO2 (R02701, EC 4.1.1.28). Catalysed by aromatic-L-amino-acid/L-tryptophan decarboxylase: Cagg_1126.
* L-Tryptophan => Tryptamine. L-Tryptophan <=> Tryptamine + CO2 (R00685, EC 4.1.1.105, 4.1.1.28). Catalysed by aromatic-L-amino-acid/L-tryptophan decarboxylase: Cagg_1126.
* (Indol-3-yl)acetamide => Indole-3-acetate. (Indol-3-yl)acetamide + H2O <=> Indole-3-acetate + Ammonia (R03096, EC 3.5.1.4). Catalysed by amidase: Cagg_3400.
* L-Formylkynurenine => Formylanthranilate. L-Formylkynurenine + H2O <=> Formylanthranilate + L-Alanine (R03936, EC 3.7.1.3). Catalysed by kynureninase: Cagg_2100.
* L-Kynurenine => Anthranilate. L-Kynurenine + H2O <=> Anthranilate + L-Alanine (R00987, EC 3.7.1.3). Catalysed by kynureninase: Cagg_2100.
* 3-Hydroxykynurenamine => 4,8-Dihydroxyquinoline. 3-Hydroxykynurenamine + Oxygen <=> 4,8-Dihydroxyquinoline + Ammonia + Hydrogen peroxide (R04907, EC 1.4.3.4). Catalysed by monoamine oxidase: Cagg_2535.
* 2-Oxoadipate => Glutaryl-CoA. 2-Oxoadipate + CoA + NAD+ <=> Glutaryl-CoA + CO2 + NADH + H+ (R01933, EC 1.2.1.-). Catalysed by dihydrolipoyl dehydrogenase: Cagg_1128; 2-oxoglutarate dehydrogenase E2 component (dihydrolipoamide succinyltransferase): Cagg_3722.
* Glutaryl-CoA => Crotonoyl-CoA. Glutaryl-CoA + Electron-transferring flavoprotein <=> Crotonoyl-CoA + Reduced electron-transferring flavoprotein + CO2 (R02488, EC 1.3.8.6). Catalysed by glutaryl-CoA dehydrogenase: Cagg_0098.
* Crotonoyl-CoA => (S)-3-Hydroxybutanoyl-CoA. (S)-3-Hydroxybutanoyl-CoA <=> Crotonoyl-CoA + H2O (R03026, EC 4.2.1.17). Catalysed by enoyl-CoA hydratase: Cagg_1174.
* Acetoacetyl-CoA => Acetyl-CoA. 2 Acetyl-CoA <=> CoA + Acetoacetyl-CoA (R00238, EC 2.3.1.9). Catalysed by acetyl-CoA C-acetyltransferase: Cagg_1143, Cagg_1950, Cagg_2466.
* 5-Hydroxykynurenine => 5-Hydroxykynurenamine. 5-Hydroxykynurenamine + CO2 <=> 5-Hydroxykynurenine (R04909, EC 4.1.1.28). Catalysed by aromatic-L-amino-acid/L-tryptophan decarboxylase: Cagg_1126.
* 5-Hydroxykynurenamine => 4,6-Dihydroxyquinoline. 5-Hydroxykynurenamine + H2O + Oxygen <=> 4,6-Dihydroxyquinoline + Ammonia + Hydrogen peroxide + H2O (R04908, EC 1.4.3.4). Catalysed by monoamine oxidase: Cagg_2535.
* Serotonin => 5-Hydroxyindoleacetaldehyde. Serotonin + H2O + Oxygen <=> 5-Hydroxyindoleacetaldehyde + Ammonia + Hydrogen peroxide (R02908, EC 1.4.3.4). Catalysed by monoamine oxidase: Cagg_2535.
* Tryptamine => Indole-3-acetaldehyde. Tryptamine + H2O + Oxygen <=> Indole-3-acetaldehyde + Ammonia + Hydrogen peroxide (R02173, EC 1.4.3.4). Catalysed by monoamine oxidase: Cagg_2535.

Name of this pathway: Tryptophan metabolism - Chloroflexus aggregans
KEGG pathway cag00380
Class: Metabolism > Amino acid metabolism
